DTTP biosynthesis in Corynebacterium lowii

Class: Pyrimidine metabolism. Proteins placed by automatic annotation (unreviewed entries).

Member: thymidylate synthase (EC 2.1.1.45). Genes: thyA (Clow_01782, A0A0Q0UI45)
  dUMP + (6R)-5,10-methylene-5,6,7,8-tetrahydrofolate = 7,8-dihydrofolate + dTMP [RHEA:12104]
